Organism: Homo sapiens
Evidence: text mining, prediction, high-throughput screens or automatic expansion of pathway diagrams; not curated as such by hand

Text-mined or predicted regulation:
Transcription factors without a cited paper, each regulates transcription of [this gene product]: EGR1 [JASPAR, PAZAR, DoRothEA confidence C]; FOS, GATA3 [PAZAR, DoRothEA confidence D]; ZNF766 [ReMap, DoRothEA confidence D]

Target: C10orf53
Identifier: Q8N6V4
Protein name: UPF0728 protein C10orf53